A KEGG organism pathway
Organism: Altererythrobacter arenosus (Prokaryotes > Bacteria > Alphaproteobacteria > Altererythrobacter)
Genes are placed on KEGG's reference pathway by orthology. The organism may not use every step.
Only part of this genome's gene assignments is listed here.

## Reactions
[Dihydrolipoyllysine-residue succinyltransferase] S-glutaryldihydrolipoyllysine => Glutaryl-CoA. Glutaryl-CoA + Enzyme N6-(dihydrolipoyl)lysine <=> CoA + [Dihydrolipoyllysine-residue succinyltransferase] S-glutaryldihydrolipoyllysine (R02571, EC 2.3.1.61). Catalysed by 2-oxoglutarate dehydrogenase E2 component (dihydrolipoamide succinyltransferase): odhB (P7228_11855).
Enzyme N6-(dihydrolipoyl)lysine => Enzyme N6-(lipoyl)lysine. Enzyme N6-(dihydrolipoyl)lysine + NAD+ <=> Enzyme N6-(lipoyl)lysine + NADH + H+ (R07618, EC 1.8.1.4). Catalysed by dihydrolipoyl dehydrogenase: lpdA (P7228_11845), lpdA (P7228_13865).

Name of this pathway: Lysine degradation - Altererythrobacter arenosus
KEGG pathway altc00310
Class: Metabolism > Amino acid metabolism
